Organism: Homo sapiens

Predicted complexes listed under this subunit:
ACTA2, ACTA1, [this subunit] [hu.MAP3]
ASNS, CAP2, GARS1, [this subunit], GALE [hu.MAP]
ENC1, CAP2, [this subunit], TWF2, NUDCD3 [hu.MAP2]
ANXA8, ACTA1, [this subunit], PPP1R1A, DMC1 [hu.MAP2]
PHACTR2, ACTA2, [this subunit], ACTBL2, LRRC20 [hu.MAP3]
MYL12A, MRPS21, [this subunit], NAA15, HYPK [Havugimana2012]
PHACTR2, VENTX, POTEI, ANXA11, ACTA2, ACTC1, [this subunit], ABRA, LRRC20, IL1RL2, COXFA4L2 [hu.MAP3]
AURKA, CALU, UCHL3, FKBP2, PRDX6, GPX4, ACAA2, TMSB4X, [this subunit], RREB1, HSD17B10, SH3BGRL3, ISYNA1, FKBP14, NUFIP1 [Compleat, NetworkBlast]

Subunit: CAP1